L-homocysteine biosynthesis in Thermosyntropha lipolytica DSM 11003

Class: Amino-acid biosynthesis. Proteins placed by automatic annotation (unreviewed entries).

Sub-pathway: L-homocysteine from S-adenosyl-L-homocysteine
Step 1 of 1: adenosylhomocysteinase (EC 3.13.2.1). Genes: ahcY (SAMN02745221_01463, A0A1M5PFG4)
  S-adenosyl-L-homocysteine + H2O = L-homocysteine + adenosine [RHEA:21708]
